Folate biosynthesis - Aeromonas schubertii
KEGG pathway asr00790
Organism: Aeromonas schubertii (Prokaryotes > Bacteria > other Gammaproteobacteria > Aeromonas)
The steps and any description are KEGG's general ones. This genome's genes are matched to them by orthology.
Only part of this genome's gene assignments is listed here.
Class: Metabolism > Metabolism of cofactors and vitamins

## Tetrahydrofolate biosynthesis, GTP => THF (module M00126, complete in this genome)
1) GTP => Formamidopyrimidine nucleoside triphosphate. GTP + H2O <=> Formamidopyrimidine nucleoside triphosphate (R00428, EC 3.5.4.16). Catalysed by GTP cyclohydrolase IA: folE (WL1483_2976).
2) Formamidopyrimidine nucleoside triphosphate => 2,5-Diaminopyrimidine nucleoside triphosphate. Formamidopyrimidine nucleoside triphosphate + H2O <=> 2,5-Diaminopyrimidine nucleoside triphosphate + Formate (R05046, EC 3.5.4.16). Catalysed by GTP cyclohydrolase IA: folE.
3) 2,5-Diaminopyrimidine nucleoside triphosphate <=> 2,5-Diamino-6-(5'-triphosphoryl-3',4'-trihydroxy-2'-oxopentyl)-amino-4-oxopyrimidine (R05048, EC 3.5.4.16). Catalysed by GTP cyclohydrolase IA: folE.
4) 2,5-Diamino-6-(5'-triphosphoryl-3',4'-trihydroxy-2'-oxopentyl)-amino-4-oxopyrimidine => 7,8-Dihydroneopterin 3'-triphosphate. 7,8-Dihydroneopterin 3'-triphosphate + H2O <=> 2,5-Diamino-6-(5'-triphosphoryl-3',4'-trihydroxy-2'-oxopentyl)-amino-4-oxopyrimidine (R04639, EC 3.5.4.16). Catalysed by GTP cyclohydrolase IA: folE.
5) 7,8-Dihydroneopterin 3'-triphosphate => Dihydroneopterin phosphate. Reaction R04638.
6) Dihydroneopterin phosphate => 7,8-Dihydroneopterin. Reaction R04621.
Alternative to steps 5-6: 7,8-Dihydroneopterin 3'-triphosphate => 7,8-Dihydroneopterin. 7,8-Dihydroneopterin 3'-triphosphate + 3 H2O <=> 7,8-Dihydroneopterin + 3 Orthophosphate (R04620, EC 3.1.3.1). Catalysed by alkaline phosphatase: WL1483_1252, WL1483_1899.
7) 7,8-Dihydroneopterin => 6-(Hydroxymethyl)-7,8-dihydropterin. 7,8-Dihydroneopterin <=> Glycolaldehyde + 6-(Hydroxymethyl)-7,8-dihydropterin (R03504, EC 4.1.2.25). Catalysed by 7,8-dihydroneopterin aldolase/epimerase/oxygenase: folB (WL1483_406).
8) 6-(Hydroxymethyl)-7,8-dihydropterin => 6-Hydroxymethyl-7,8-dihydropterin diphosphate. ATP + 6-(Hydroxymethyl)-7,8-dihydropterin <=> AMP + 6-Hydroxymethyl-7,8-dihydropterin diphosphate (R03503, EC 2.7.6.3). Catalysed by 2-amino-4-hydroxy-6-hydroxymethyldihydropteridine diphosphokinase: WL1483_179, folK (WL1483_445).
9) From the product of step 7: 6-(Hydroxymethyl)-7,8-dihydropterin => Dihydropteroate. 6-(Hydroxymethyl)-7,8-dihydropterin + 4-Aminobenzoate <=> Dihydropteroate + H2O (R03066, EC 2.5.1.15). Catalysed by dihydropteroate synthase: folP (WL1483_3710).
10) From the product of step 8: 6-Hydroxymethyl-7,8-dihydropterin diphosphate => Dihydropteroate. 6-Hydroxymethyl-7,8-dihydropterin diphosphate + 4-Aminobenzoate <=> Diphosphate + Dihydropteroate (R03067, EC 2.5.1.15). Catalysed by dihydropteroate synthase: folP.
11) Dihydropteroate => Dihydrofolate. ATP + Dihydropteroate + L-Glutamate <=> ADP + Orthophosphate + Dihydrofolate (R02237, EC 6.3.2.12, 6.3.2.17). Catalysed by dihydrofolate synthase / folylpolyglutamate synthase: folC (WL1483_821).
12) Dihydrofolate <=> Tetrahydrofolate. Tetrahydrofolate + NAD+ <=> Dihydrofolate + NADH + H+ (R00936, EC 1.5.1.3). Catalysed by dihydrofolate reductase: dhfrIII (WL1483_827); dihydromonapterin reductase / dihydrofolate reductase: WL1483_4090. Alternatively: Tetrahydrofolate + NADP+ <=> Dihydrofolate + NADPH + H+ (R00939, EC 1.5.1.3). Catalysed by dihydrofolate reductase: dhfrIII; dihydromonapterin reductase / dihydrofolate reductase: WL1483_4090.

## Molybdenum cofactor biosynthesis, GTP => molybdenum cofactor (module M00880, complete in this genome)
1) GTP => (8S)-3',8-Cyclo-7,8-dihydroguanosine 5'-triphosphate. GTP + S-Adenosyl-L-methionine + Reduced acceptor <=> (8S)-3',8-Cyclo-7,8-dihydroguanosine 5'-triphosphate + 5'-Deoxyadenosine + L-Methionine + Acceptor (R09394, EC 4.1.99.22). Catalysed by GTP 3',8-cyclase: moaA (WL1483_171).
2) (8S)-3',8-Cyclo-7,8-dihydroguanosine 5'-triphosphate => Precursor Z. (8S)-3',8-Cyclo-7,8-dihydroguanosine 5'-triphosphate + H2O <=> Precursor Z + Diphosphate (R11372, EC 4.6.1.17). Catalysed by cyclic pyranopterin monophosphate synthase: moaC (WL1483_1332).
3) Precursor Z => Molybdopterin. Precursor Z + 2 Thiocarboxy-[sulfur-carrier protein] <=> Molybdopterin + 2 Sulfur-carrier protein (R09395, EC 2.8.1.12). Catalysed by molybdopterin synthase catalytic subunit: moaE (WL1483_61).
4) Molybdopterin => Adenylated molybdopterin. ATP + Molybdopterin <=> Diphosphate + Adenylated molybdopterin (R09726, EC 2.7.7.75). Catalysed by molybdopterin adenylyltransferase: moaB (WL1483_1353); molybdopterin adenylyltransferase: mog (WL1483_880).
5) Adenylated molybdopterin => Molybdoenzyme molybdenum cofactor. Adenylated molybdopterin + Molybdate <=> Molybdoenzyme molybdenum cofactor + AMP + H2O (R09735, EC 2.10.1.1). Catalysed by molybdopterin molybdotransferase: moeA (WL1483_1548), moeA (WL1483_2535).

## PreQ1 biosynthesis, GTP => 7-Aminomethyl-7-deazaguanine (module M00988, partly present)
1) GTP => Formamidopyrimidine nucleoside triphosphate. Reaction R00428 (folE), as in step 1 of module M00126.
2) Formamidopyrimidine nucleoside triphosphate => 2,5-Diaminopyrimidine nucleoside triphosphate. Reaction R05046 (folE), as in step 2 of module M00126.
3) 2,5-Diaminopyrimidine nucleoside triphosphate => 2,5-Diamino-6-(5'-triphosphoryl-3',4'-trihydroxy-2'-oxopentyl)-amino-4-oxopyrimidine. Reaction R05048 (folE), as in step 3 of module M00126.
4) 2,5-Diamino-6-(5'-triphosphoryl-3',4'-trihydroxy-2'-oxopentyl)-amino-4-oxopyrimidine => 7,8-Dihydroneopterin 3'-triphosphate. Reaction R04639 (folE), as in step 4 of module M00126.
5) 7,8-Dihydroneopterin 3'-triphosphate => 6-Carboxy-5,6,7,8-tetrahydropterin. Reaction R09959.
6) 6-Carboxy-5,6,7,8-tetrahydropterin => 7-Carboxy-7-carbaguanine. 6-Carboxy-5,6,7,8-tetrahydropterin <=> 7-Carboxy-7-carbaguanine + Ammonia (R10002, EC 4.3.99.3). Catalysed by 7-carboxy-7-deazaguanine synthase: queE (WL1483_2052).
7) 7-Carboxy-7-carbaguanine => 7-Cyano-7-carbaguanine. 2 ATP + Ammonia + 7-Carboxy-7-carbaguanine <=> 2 AMP + 2 Diphosphate + 7-Cyano-7-carbaguanine (R09978, EC 6.3.4.20). Catalysed by 7-cyano-7-deazaguanine synthase: queC (WL1483_493).
8) 7-Cyano-7-carbaguanine => 7-Aminomethyl-7-carbaguanine. 7-Aminomethyl-7-carbaguanine + 2 NADP+ <=> 7-Cyano-7-carbaguanine + 2 NADPH + 2 H+ (R07605, EC 1.7.1.13). Catalysed by 7-cyano-7-deazaguanine reductase: queF (WL1483_1993).

## Further reactions
GTP => 2,5-Diamino-6-(5-phospho-D-ribosylamino)pyrimidin-4(3H)-one. GTP + 4 H2O <=> Formate + 2,5-Diamino-6-(5-phospho-D-ribosylamino)pyrimidin-4(3H)-one + 2 Orthophosphate (R00425, EC 3.5.4.25). Catalysed by GTP cyclohydrolase II: ribA (WL1483_3865).
7,8-Dihydroneopterin => 7,8-Dihydroxanthopterin. 7,8-Dihydroneopterin + Oxygen <=> 7,8-Dihydroxanthopterin + Formate + Glycolaldehyde (R11037, EC 1.13.11.81). Catalysed by 7,8-dihydroneopterin aldolase/epimerase/oxygenase: folB.
7,8-Dihydroneopterin <=> 7,8-Dihydromonapterin (R11073, EC 5.1.99.8). Catalysed by 7,8-dihydroneopterin aldolase/epimerase/oxygenase: folB.
7,8-Dihydromonapterin => 5,6,7,8-Tetrahydromonapterin. 5,6,7,8-Tetrahydromonapterin + NADP+ <=> 7,8-Dihydromonapterin + NADPH + H+ (R11019, EC 1.5.1.50). Catalysed by dihydromonapterin reductase / dihydrofolate reductase: WL1483_4090.
4-(beta-D-Ribofuranosyl)aniline 5'-phosphate + 6-Hydroxymethyl-7,8-dihydropterin diphosphate => N-[(7,8-Dihydropterin-6-yl)methyl]-4-(beta-D-ribofuranosyl)aniline 5'-phosphate. 6-Hydroxymethyl-7,8-dihydropterin diphosphate + 4-(beta-D-Ribofuranosyl)aniline 5'-phosphate <=> N-[(7,8-Dihydropterin-6-yl)methyl]-4-(beta-D-ribofuranosyl)aniline 5'-phosphate + Diphosphate (R10339, EC 2.5.1.105). Catalysed by 7,8-dihydropterin-6-yl-methyl-4-(beta-D-ribofuranosyl)aminobenzene 5'-phosphate synthase: WL1483_437.
Dihydrofolate <=> Folate. Dihydrofolate + NAD+ <=> Folate + NADH + H+ (R02235, EC 1.5.1.3). Catalysed by dihydrofolate reductase: dhfrIII.
Folate => Tetrahydrofolate. Tetrahydrofolate + 2 NAD+ <=> Folate + 2 NADH + 2 H+ (R00937, EC 1.5.1.3). Catalysed by dihydrofolate reductase: dhfrIII.
Tetrahydrofolate <=> THF-L-glutamate. ATP + Tetrahydrofolate + L-Glutamate <=> ADP + Orthophosphate + THF-L-glutamate (R00942, EC 6.3.2.17). Catalysed by dihydrofolate synthase / folylpolyglutamate synthase: folC.
Folate => Tetrahydrofolate. Tetrahydrofolate + 2 NADP+ <=> Folate + 2 NADPH + 2 H+ (R00940, EC 1.5.1.3). Catalysed by dihydrofolate reductase: dhfrIII.
Dihydrofolate <=> Folate. Dihydrofolate + NADP+ <=> Folate + NADPH + H+ (R02236, EC 1.5.1.3). Catalysed by dihydrofolate reductase: dhfrIII.
Tetrahydrobiopterin => 4a-Hydroxytetrahydrobiopterin. L-Phenylalanine + Tetrahydrobiopterin + Oxygen <=> L-Tyrosine + 4a-Hydroxytetrahydrobiopterin (R07211, EC 1.14.16.1). Catalysed by phenylalanine-4-hydroxylase: phhA (WL1483_3766).
4a-Hydroxytetrahydrobiopterin => Dihydrobiopterin. 4a-Hydroxytetrahydrobiopterin <=> Dihydrobiopterin + H2O (R04734, EC 4.2.1.96). Catalysed by 4a-hydroxytetrahydrobiopterin dehydratase: WL1483_4423.
7,8-Dihydrobiopterin => Tetrahydrobiopterin. Tetrahydrobiopterin + NADP+ <=> 7,8-Dihydrobiopterin + NADPH + H+ (R11765, EC 1.5.1.3). Catalysed by dihydrofolate reductase: dhfrIII.
Molybdoenzyme molybdenum cofactor => Guanylyl molybdenum cofactor. Molybdoenzyme molybdenum cofactor + GTP <=> Guanylyl molybdenum cofactor + Diphosphate (R11581, EC 2.7.7.77). Catalysed by molybdenum cofactor guanylyltransferase: mobA (WL1483_3172).
Molybdoenzyme molybdenum cofactor => Cytidylyl molybdenum cofactor. Molybdoenzyme molybdenum cofactor + CTP <=> Cytidylyl molybdenum cofactor + Diphosphate (R11582, EC 2.7.7.76). Catalysed by molybdenum cofactor cytidylyltransferase: WL1483_351.
Chorismate => 4-Amino-4-deoxychorismate. Chorismate + L-Glutamine <=> 4-Amino-4-deoxychorismate + L-Glutamate (R01716, EC 2.6.1.85). Catalysed by para-aminobenzoate synthetase component II: pabA (WL1483_1346); para-aminobenzoate synthetase component I: pabB (WL1483_3744).
4-Amino-4-deoxychorismate => 4-Aminobenzoate. 4-Amino-4-deoxychorismate <=> 4-Aminobenzoate + Pyruvate (R05553, EC 4.1.3.38). Catalysed by 4-amino-4-deoxychorismate lyase: pabC (WL1483_274).
THF-polyglutamate <=> THF-polyglutamate. ATP + THF-polyglutamate(n) + L-Glutamate <=> ADP + Orthophosphate + THF-polyglutamate(n+1) (R04241, EC 6.3.2.17). Catalysed by dihydrofolate synthase / folylpolyglutamate synthase: folC.

## Modules complete in this genome
Tetrahydrofolate biosynthesis, GTP => THF (M00126)
Molybdenum cofactor biosynthesis, GTP => molybdenum cofactor (M00880)
